Reactions with no subsystem in Saccharina latissima (part 3 of 13)
Subsystem of 16bestgem Saccharina latissima FEMALE, a genome-scale metabolic model of Saccharina latissima. It holds 1049 reactions and 3332 genes.

162. RXN-9944
   2 a reduced ferredoxin [iron-sulfur] cluster + an oxidized thioredoxin + 2 H+ → 2 an oxidized ferredoxin [iron-sulfur] cluster + a reduced thioredoxin  (cytosol)
   Genes: S_latissima_F_contig3385_10117_1

163. 1.11.1.15-RXN
   a reduced thioredoxin + an organic hydroperoxide → an oxidized thioredoxin + H2O + an alcohol  (cytosol)
   Genes: (S_latissima_F_contig1257_1945_1) or (S_latissima_F_contig221_6816_1) or (S_latissima_F_contig1161_1287_1) or (S_latissima_F_contig2363_7410_1) or (S_latissima_F_contig122_1722_1) or (S_latissima_F_contig1865_5322_1) or (S_latissima_F_contig152_3643_1) or (S_latissima_F_contig507_12683_1) or (S_latissima_F_contig122_1722_1 and S_latissima_F_contig194_5652_1) or (S_latissima_F_contig452_11953_1) or (S_latissima_F_contig639_14184_1) or (S_latissima_F_contig842_16314_1) or (S_latissima_F_contig152_3643_1 and S_latissima_F_contig88_16666_1) or (S_latissima_F_contig1304_2314_1) or (S_latissima_F_contig122_1699_1) or (S_latissima_F_contig842_16314_1 and S_latissima_F_contig452_11953_1) or (S_latissima_F_contig109_719_1)

164. 3'-phosphoadenylyl-sulfate:alcohol sulfotransferase
   an alcohol + 3'-phosphoadenylyl-sulfate → adenosine 3',5'-bisphosphate + an organosulfate + H+  (cytosol)
   Genes: S_latissima_F_contig532_13085_1 and S_latissima_F_contig2419_7599_1 and S_latissima_F_contig653_14313_1 and S_latissima_F_contig501_12609_1 and S_latissima_F_contig1711_4686_1 and S_latissima_F_contig29_8991_1 and S_latissima_F_contig1711_4685_1

165. Adenosine 3',5'-bisphosphate 3'(2')-phosphohydrolase
   adenosine 3',5'-bisphosphate + H2O → phosphate + AMP  (cytosol)
   Genes: (S_latissima_F_contig1529_3693_1) or (S_latissima_F_contig1168_1326_1) or (S_latissima_F_contig38_10787_1) or (S_latissima_F_contig1550_3842_1) or (S_latissima_F_contig1550_3842_1 and S_latissima_F_contig1529_3693_1)

166. MsrB
   a protein-L-methionine-(R)-S-oxide + a reduced thioredoxin → a [protein]-L-methionine + an oxidized thioredoxin + H2O  (cytosol)
   Genes: (S_latissima_F_contig791_15818_1) or (S_latissima_F_contig204_6160_1) or (S_latissima_F_contig1048_413_1) or (S_latissima_F_contig1560_3892_1) or (S_latissima_F_contig372_10661_1) or (S_latissima_F_contig318_9667_1) or (S_latissima_F_contig79_15781_1) or (S_latissima_F_contig791_15818_1 and S_latissima_F_contig79_15781_1 and S_latissima_F_contig318_9667_1 and S_latissima_F_contig204_6160_1) or (S_latissima_F_contig50_12596_1) or (S_latissima_F_contig741_15276_1) or (S_latissima_F_contig432_11688_1)

167. ADPREDUCT-RXN
   a ribonucleoside diphosphate + a reduced thioredoxin → a 2'-deoxyribonucleoside 5'-diphosphate + an oxidized thioredoxin + H2O  (cytosol)
   Genes: (S_latissima_F_contig1440_3227_1) or (S_latissima_F_contig1497_3517_1 and S_latissima_F_contig208_6280_1) or (S_latissima_F_contig2775_8622_1) or (S_latissima_F_contig133_2488_1)

168. RXN0-5468
   a reduced thioredoxin + an organic hydroperoxide → an oxidized thioredoxin + H2O + an alcohol  (cytosol)
   Genes: (S_latissima_F_contig1161_1287_1) or (S_latissima_F_contig2363_7410_1) or (S_latissima_F_contig122_1722_1 and S_latissima_F_contig194_5652_1) or (S_latissima_F_contig122_1722_1) or (S_latissima_F_contig152_3643_1) or (S_latissima_F_contig221_6816_1) or (S_latissima_F_contig1865_5322_1) or (S_latissima_F_contig1257_1945_1) or (S_latissima_F_contig507_12683_1) or (S_latissima_F_contig842_16314_1) or (S_latissima_F_contig152_3643_1 and S_latissima_F_contig88_16666_1) or (S_latissima_F_contig122_1699_1) or (S_latissima_F_contig109_719_1) or (S_latissima_F_contig452_11953_1) or (S_latissima_F_contig1304_2314_1) or (S_latissima_F_contig842_16314_1 and S_latissima_F_contig452_11953_1) or (S_latissima_F_contig639_14184_1)

169. RXN0-267
   a reduced thioredoxin + hydrogen peroxide → an oxidized thioredoxin + 2 H2O  (cytosol)
   Genes: (S_latissima_F_contig122_1699_1) or (S_latissima_F_contig221_6816_1) or (S_latissima_F_contig2363_7410_1) or (S_latissima_F_contig1865_5322_1) or (S_latissima_F_contig122_1722_1) or (S_latissima_F_contig1257_1945_1) or (S_latissima_F_contig1161_1287_1) or (S_latissima_F_contig152_3643_1) or (S_latissima_F_contig109_719_1) or (S_latissima_F_contig452_11953_1) or (S_latissima_F_contig842_16314_1) or (S_latissima_F_contig122_1722_1 and S_latissima_F_contig194_5652_1) or (S_latissima_F_contig1304_2314_1) or (S_latissima_F_contig507_12683_1) or (S_latissima_F_contig842_16314_1 and S_latissima_F_contig452_11953_1) or (S_latissima_F_contig639_14184_1) or (S_latissima_F_contig152_3643_1 and S_latissima_F_contig88_16666_1)

170. MsrA
   a protein-L-methionine-(S)-S-oxide + a reduced thioredoxin → a [protein]-L-methionine + an oxidized thioredoxin + H2O  (cytosol)
   Genes: (S_latissima_F_contig1351_2606_1 and S_latissima_F_contig1011_132_1) or (S_latissima_F_contig1448_3271_1) or (S_latissima_F_contig432_11688_1) or (S_latissima_F_contig1351_2606_1) or (S_latissima_F_contig1011_132_1) or (S_latissima_F_contig1560_3892_1) or (S_latissima_F_contig741_15276_1) or (S_latissima_F_contig1085_689_1) or (S_latissima_F_contig3364_10045_1) or (S_latissima_F_contig1521_3657_1) or (S_latissima_F_contig50_12596_1)

171. RXN0-267
   a reduced thioredoxin + hydrogen peroxide → an oxidized thioredoxin + 2 H2O  (cytosol)
   Genes: (S_latissima_F_contig1257_1945_1) or (S_latissima_F_contig221_6816_1) or (S_latissima_F_contig1304_2314_1) or (S_latissima_F_contig842_16314_1) or (S_latissima_F_contig1865_5322_1) or (S_latissima_F_contig1161_1287_1) or (S_latissima_F_contig122_1722_1) or (S_latissima_F_contig2363_7410_1) or (S_latissima_F_contig152_3643_1) or (S_latissima_F_contig122_1722_1 and S_latissima_F_contig194_5652_1) or (S_latissima_F_contig507_12683_1) or (S_latissima_F_contig842_16314_1 and S_latissima_F_contig452_11953_1) or (S_latissima_F_contig452_11953_1) or (S_latissima_F_contig639_14184_1) or (S_latissima_F_contig152_3643_1 and S_latissima_F_contig88_16666_1) or (S_latissima_F_contig122_1699_1) or (S_latissima_F_contig109_719_1)

172. D-aminopeptidase
   a peptide with an N-terminal D-amino acid + H2O → a peptide + a D-amino acid  (cytosol)
   Genes: S_latissima_F_contig328_9894_1

173. D-amino-acid oxidase
   a D-amino acid + H2O + dioxygen → a 2-oxo carboxylate + ammonium + hydrogen peroxide  (cytosol)
   Genes: S_latissima_F_contig469_12165_1

174. alanine-oxo-acid transaminase
   L-alanine + a 2-oxo carboxylate ⇌ an L-amino acid + pyruvate  (cytosol)
   Genes: (S_latissima_F_contig1039_356_1) or (S_latissima_F_contig2339_7285_1) or (S_latissima_F_contig2339_7285_1 and S_latissima_F_contig1039_356_1)

175. RXN-12074
   (R)-4-hydroxy-4-methyl-2-oxoglutarate ⇌ 2 pyruvate  (cytosol)
   Genes: S_latissima_F_contig1131_1103_1

176. L-4-hydroxy-2-oxoglutarate aldolase
   (4S)-4-hydroxy-2-oxoglutarate ⇌ glyoxylate + pyruvate  (cytosol)
   Genes: S_latissima_F_contig1157_1265_1

177. glycine dehydrogenase
   glyoxylate + ammonium + NADH + H+ → glycine + H2O + NAD+  (cytosol)
   Genes: S_latissima_F_contig706_14902_1

178. L-Allothreonine acetaldehyde-lyase
   L-allo-threonine ⇌ glycine + acetaldehyde  (cytosol)
   Genes: (S_latissima_F_contig914_16929_1) or (S_latissima_F_contig766_15522_1) or (S_latissima_F_contig766_15522_1 and S_latissima_F_contig914_16929_1)

179. RXN-20407
   glycine + γ-L-glutamyl-D-alanine + ATP → norophthalmate + ADP + phosphate + H+  (cytosol)
   Genes: predicted_SJ10036_vs_S-latissima_F_contig1491;predicted_Ec_18_004530_1_vs_S-latissima_F_contig1491;predicted_E_crouaniorum_2c_M_contig24_7165_1_vs_S-latissima_F_contig1491;predicted_D_dichotoma_M_contig92_19932_1_vs_S-latissima_F_contig1491;predicted_UNPIN0206CG0170_vs_S-latissima_F_contig1491;predicted_F_serratus_M_contig949_20820_1_vs_S-latissima_F_contig1491;predicted_D_herbacea_M_contig230_6266_1_vs_S-latissima_F_contig1491;predicted_P_littoralis_Contig152_9_1_vs_S-latissima_F_contig1491;predicted_Ecto_sp6_S_contig24_7364_1_vs_S-latissima_F_contig1491;predicted_P_lacustris_contig105_474_1_vs_S-latissima_F_contig1491;predicted_A_nodosum_M_contig296_2_1_vs_S-latissima_F_contig1491;predicted_E_siliculosus_1a_M_contig72_15429_1_vs_S-latissima_F_contig1491

180. 4-hydroxy-L-threonine aldolase
   4-hydroxy-L-threonine ⇌ glycine + glycolaldehyde  (cytosol)
   Genes: (S_latissima_F_contig914_16929_1) or (S_latissima_F_contig766_15522_1) or (S_latissima_F_contig766_15522_1 and S_latissima_F_contig914_16929_1)

181. glyoxylate reductase (NADP+)
   glyoxylate + NADPH + H+ → glycolate + NADP+  (cytosol)
   Genes: (S_latissima_F_contig868_16545_1) or (S_latissima_F_contig2098_6364_1 and S_latissima_F_contig2098_6363_1 and S_latissima_F_contig2098_6362_1) or (S_latissima_F_contig114_1161_1) or (S_latissima_F_contig2098_6364_1) or (S_latissima_F_contig363_10510_1) or (S_latissima_F_contig2098_6362_1)

182. glycolate dehydrogenase
   an electron-transfer quinone + glycolate → an electron-transfer quinol + glyoxylate  (cytosol)
   Genes: S_latissima_F_contig2023_6091_1

183. ubiquinol-cytochrome-c reductase
   an electron-transfer quinol [cytosol] + 2 an oxidized c-type cytochrome [extracellular] → an electron-transfer quinone [cytosol] + 2 H+ [cytosol] + 2 a reduced c-type cytochrome [extracellular]
   Genes: (S_latissima_F_contig2822_8815_1) or (S_latissima_F_contig783_15719_1) or (S_latissima_F_contig1585_4006_1) or (S_latissima_F_contig950_17256_1) or (S_latissima_F_contig1094_757_1) or (S_latissima_F_contig2072_6265_1) or (S_latissima_F_contig256_8034_1 and S_latissima_F_contig256_8033_1) or (S_latissima_F_contig1308_2329_1 and S_latissima_F_contig2822_8816_1 and S_latissima_F_contig2822_8815_1) or (S_latissima_F_contig651_14295_1)

184. DPNH diaphorase
   an electron-transfer quinone + NADH + H+ → an electron-transfer quinol + NAD+  (cytosol)
   Genes: (S_latissima_F_contig49_12409_1) or (S_latissima_F_contig451_11940_1) or (S_latissima_F_contig38_10782_1) or (S_latissima_F_contig451_11940_1 and S_latissima_F_contig49_12409_1 and S_latissima_F_contig38_10782_1) or (S_latissima_F_contig464_12111_1 and S_latissima_F_contig464_12110_1) or (S_latissima_F_contig197_5790_1)

185. D-glucose:(acceptor) 1-oxidoreductase
   an electron-transfer quinone [cytosol] + 2 H+ [cytosol] + D-glucopyranose [extracellular] → an electron-transfer quinol [cytosol] + D-glucono-1,5-lactone [extracellular] + 2 H+ [extracellular]
   Genes: S_latissima_F_contig718_15048_1 and S_latissima_F_contig171_4674_1

186. NAD(P)H dehydrogenase (quinone)
   an electron-transfer quinone + NAD(P)H + H+ → an electron-transfer quinol + NAD(P)+  (cytosol)
   Genes: (S_latissima_F_contig475_12269_1) or (S_latissima_F_contig645_14236_1 and S_latissima_F_contig425_11529_1) or (S_latissima_F_contig69_14706_1)

187. 3beta-hydroxy-4beta-methyl-5alpha-cholest-7-ene-4alpha-
   3β-hydroxy-4β-methyl-5α-cholest-7-ene-4α-carboxylate + NAD(P)+ → 4α-methyl-5α-cholest-7-en-3-one + CO2 + NAD(P)H  (cytosol)
   Genes: (S_latissima_F_contig606_13891_1) or (S_latissima_F_contig229_7075_1)

188. NAD(P)H2:protein-disulfide oxidoreductase
   a protein with a disulfide bond + NAD(P)H + H+ → a protein with reduced L-cysteine residues + NAD(P)+  (cytosol)
   Genes: (S_latissima_F_contig219_6708_1) or (S_latissima_F_contig1598_4076_1) or (S_latissima_F_contig994_17637_1) or (S_latissima_F_contig2304_7177_1 and S_latissima_F_contig507_12684_1 and S_latissima_F_contig338_10102_1) or (S_latissima_F_contig2748_8561_1) or (S_latissima_F_contig274_8551_1) or (S_latissima_F_contig657_14332_1) or (S_latissima_F_contig701_14870_1) or (S_latissima_F_contig167_4454_1) or (S_latissima_F_contig118_1423_1) or (S_latissima_F_contig204_6157_1) or (S_latissima_F_contig352_10332_1) or (S_latissima_F_contig707_14913_1) or (S_latissima_F_contig570_13477_1) or (S_latissima_F_contig9_16793_1) or (S_latissima_F_contig235_7336_1)

189. L-aspartate:NAD+ oxidoreductase (deaminating)
   L-aspartate + H2O + NAD(P)+ → oxaloacetate + ammonium + NAD(P)H + H+  (cytosol)
   Genes: S_latissima_F_contig46_12081_1 and S_latissima_F_contig1439_3183_1

190. beta-D-Glucose:NAD+ 1-oxoreductase
   D-glucopyranose + NAD(P)+ ⇌ D-glucono-1,5-lactone + NAD(P)H + H+  (cytosol)
   Genes: (S_latissima_F_contig666_14415_1) or (S_latissima_F_contig1273_2063_1)

191. NADH:nitrate oxidoreductase
   nitrate + NAD(P)H + H+ → nitrite + H2O + NAD(P)+  (cytosol)
   Genes: (S_latissima_F_contig2554_8023_1) or (S_latissima_F_contig1654_4372_1)

192. RXN-14819
   D-glucopyranose 6-phosphate + NAD(P)+ → 6-phospho D-glucono-1,5-lactone + NAD(P)H + H+  (cytosol)
   Genes: (S_latissima_F_contig120_1585_1) or (S_latissima_F_contig295_9095_1) or (S_latissima_F_contig1273_2063_1) or (S_latissima_F_contig666_14415_1)

193. nitric oxide dioxygenase
   2 nitric oxide + 2 dioxygen + NAD(P)H → 2 nitrate + H+ + NAD(P)+  (cytosol)
   Genes: (S_latissima_F_contig41_11307_1 and S_latissima_F_contig41_11305_1) or (S_latissima_F_contig1985_5856_1 and S_latissima_F_contig1985_5855_1) or (S_latissima_F_contig2154_6580_1 and S_latissima_F_contig2154_6579_1) or (S_latissima_F_contig23_7130_1) or (S_latissima_F_contig1985_5854_1) or (S_latissima_F_contig1985_5855_1) or (S_latissima_F_contig1068_572_1 and S_latissima_F_contig1068_573_1 and S_latissima_F_contig1068_575_1 and S_latissima_F_contig1068_576_1 and S_latissima_F_contig1068_574_1 and S_latissima_F_contig1068_577_1) or (S_latissima_F_contig41_11305_1) or (S_latissima_F_contig2154_6580_1) or (S_latissima_F_contig41_11307_1) or (S_latissima_F_contig2154_6579_1)

194. NAD(P)H oxidase H2O2-forming
   NAD(P)H + H+ + dioxygen → NAD(P)+ + hydrogen peroxide  (cytosol)
   Genes: (S_latissima_F_contig1654_4372_1) or (S_latissima_F_contig1292_2201_1) or (S_latissima_F_contig706_14906_1) or (S_latissima_F_contig926_17027_1) or (S_latissima_F_contig17_4551_1) or (S_latissima_F_contig592_13680_1 and S_latissima_F_contig592_13678_1 and S_latissima_F_contig1002_51_1 and S_latissima_F_contig703_14879_1 and S_latissima_F_contig703_14878_1 and S_latissima_F_contig592_13679_1 and S_latissima_F_contig403_11177_1) or (S_latissima_F_contig926_17027_1 and S_latissima_F_contig392_10978_1) or (S_latissima_F_contig392_10978_1) or (S_latissima_F_contig1988_5864_1) or (S_latissima_F_contig1134_1122_1)

195. reduced-riboflavin:NADP+ oxidoreductase
   riboflavin + NAD(P)H + 2 H+ → reduced riboflavin + NAD(P)+  (cytosol)
   Genes: S_latissima_F_contig23_7131_1

196. Dus1p
   a uracil16 in tRNA + NAD(P)H + H+ → a 5,6-dihydrouracil16 in tRNA + NAD(P)+  (cytosol)
   Genes: (S_latissima_F_contig49_12391_1 and S_latissima_F_contig1113_922_1) or (S_latissima_F_contig324_9829_1) or (S_latissima_F_contig761_15486_1) or (S_latissima_F_contig188_5376_1) or (S_latissima_F_contig49_12391_1) or (S_latissima_F_contig1286_2149_1) or (S_latissima_F_contig1113_922_1) or (S_latissima_F_contig689_14698_1)

197. Dus1p
   a uracil17 in tRNA + NAD(P)H + H+ → a 5,6-dihydrouracil17 in tRNA + NAD(P)+  (cytosol)
   Genes: (S_latissima_F_contig761_15486_1) or (S_latissima_F_contig1286_2149_1) or (S_latissima_F_contig188_5376_1) or (S_latissima_F_contig324_9829_1) or (S_latissima_F_contig1113_922_1) or (S_latissima_F_contig49_12391_1) or (S_latissima_F_contig49_12391_1 and S_latissima_F_contig1113_922_1) or (S_latissima_F_contig689_14698_1)

198. Dus2p
   a uracil20 in tRNA + NAD(P)H + H+ → a 5,6-dihydrouracil20 in tRNA + NAD(P)+  (cytosol)
   Genes: (S_latissima_F_contig2798_8680_1) or (S_latissima_F_contig1113_922_1) or (S_latissima_F_contig49_12391_1)

199. Dus3p
   a uracil47 in tRNA + NAD(P)H + H+ → a 5,6-dihydrouracil47 in tRNA + NAD(P)+  (cytosol)
   Genes: (S_latissima_F_contig278_8628_1) or (S_latissima_F_contig103_268_1) or (S_latissima_F_contig39_10919_1) or (S_latissima_F_contig278_8629_1 and S_latissima_F_contig278_8628_1)

200. Dus4p
   a uracil20a in tRNA + NAD(P)H + H+ → a 5,6-dihydrouracil20a in tRNA + NAD(P)+  (cytosol)
   Genes: S_latissima_F_contig761_15486_1

201. Dus4p
   a uracil20b in tRNA + NAD(P)H + H+ → a 5,6-dihydrouracil20b in tRNA + NAD(P)+  (cytosol)
   Genes: S_latissima_F_contig761_15486_1

202. Squalene synthase
   2 (2E,6E)-farnesyl diphosphate + NAD(P)H + H+ → squalene + 2 diphosphate + NAD(P)+  (cytosol)
   Genes: (S_latissima_F_contig1816_5121_1) or (S_latissima_F_contig275_8566_1)

203. RXN-18345
   biliverdin-IX β + NAD(P)H + H+ → bilirubin-IX β + NAD(P)+  (cytosol)
   Genes: S_latissima_F_contig157_3931_1

204. RXN66-546
   (3R,5S)-3-hydroxy-1-pyrroline-5-carboxylate + 2 H+ + NAD(P)H → trans-4-hydroxy-L-proline + NAD(P)+  (cytosol)
   Genes: (S_latissima_F_contig1818_5122_1 and S_latissima_F_contig99_17607_1 and S_latissima_F_contig99_17606_1) or (S_latissima_F_contig1774_4924_1) or (S_latissima_F_contig1818_5122_1) or (S_latissima_F_contig99_17607_1) or (S_latissima_F_contig99_17607_1 and S_latissima_F_contig99_17606_1) or (S_latissima_F_contig1774_4923_1) or (S_latissima_F_contig99_17606_1)

205. RXN-18433
   (R)-2-hydroxyglutarate + oxaloacetate ⇌ 2-oxoglutarate + (R)-malate  (cytosol)
   Genes: S_latissima_F_contig1898_5468_1

206. phytanoyl-CoA, 2-oxoglutarate:oxygen oxidoreductase
   phytanoyl-CoA + 2-oxoglutarate + dioxygen → 2-hydroxyphytanoyl-CoA + succinate + CO2  (cytosol)
   Genes: (S_latissima_F_contig816_16025_1) or (S_latissima_F_contig210_6395_1)

207. 2-hydroxyglutarate dehydrogenase
   (S)-2-hydroxyglutarate + an oxidized electron carrier ⇌ 2-oxoglutarate + a reduced two electron carrier  (cytosol)
   Genes: (S_latissima_F_contig25_7849_1) or (S_latissima_F_contig1898_5468_1)

208. collagen proline hydroxylase
   a [hypoxia inducible factor (HIF) α subunit]-L-proline + 2-oxoglutarate + dioxygen → a [hypoxia inducible factor (HIF) α subunit]-trans 4-hyroxy-L-proline + succinate + CO2  (cytosol)
   Genes: (S_latissima_F_contig1503_3574_1) or (S_latissima_F_contig2296_7095_1) or (S_latissima_F_contig440_11791_1) or (S_latissima_F_contig2296_7094_1 and S_latissima_F_contig2296_7093_1 and S_latissima_F_contig2296_7097_1)

209. DNA oxidative demethylase
   a methylated nucleobase within DNA + dioxygen + 2-oxoglutarate → a nucleobase within DNA + CO2 + formaldehyde + succinate  (cytosol)
   Genes: (S_latissima_F_contig308_9452_1) or (S_latissima_F_contig928_17047_1) or (S_latissima_F_contig784_15730_1) or (S_latissima_F_contig435_11702_1) or (S_latissima_F_contig1432_3142_1) or (S_latissima_F_contig2403_7544_1)

210. [histone-H3]-lysine-36 demethylase
   a [histone H3] N6,N6-dimethyl-L-lysine-36 + 2 2-oxoglutarate + 2 dioxygen → a [histone H3]-L-lysine-36 + 2 succinate + 2 formaldehyde + 2 CO2  (cytosol)
   Genes: (S_latissima_F_contig613_13968_1) or (S_latissima_F_contig223_6868_1) or (S_latissima_F_contig1011_132_1) or (S_latissima_F_contig202_6066_1) or (S_latissima_F_contig92_16967_1) or (S_latissima_F_contig92_16949_1) or (S_latissima_F_contig804_15913_1) or (S_latissima_F_contig70_14848_1) or (S_latissima_F_contig1448_3271_1) or (S_latissima_F_contig126_1982_1) or (S_latissima_F_contig808_15936_1) or (S_latissima_F_contig1088_711_1) or (S_latissima_F_contig1351_2606_1 and S_latissima_F_contig1011_132_1) or (S_latissima_F_contig156_3883_1) or (S_latissima_F_contig102_184_1) or (S_latissima_F_contig749_15337_1) or (S_latissima_F_contig159_4053_1) or (S_latissima_F_contig102_184_1 and S_latissima_F_contig223_6868_1 and S_latissima_F_contig808_15934_1 and S_latissima_F_contig808_15936_1)

211. RXN-20619
   3 S-adenosyl-L-methionine + a [histone H3]-L-lysine-36 → 3 S-adenosyl-L-homocysteine + a [histone H3] N6,N6,N6-trimethyl-L-lysine-36 + 3 H+  (cytosol)
   Genes: (S_latissima_F_contig1883_5391_1 and S_latissima_F_contig1883_5392_1 and S_latissima_F_contig295_9084_1) or (S_latissima_F_contig79_15795_1) or (S_latissima_F_contig1123_1024_1) or (S_latissima_F_contig422_11474_1) or (S_latissima_F_contig1614_4200_1) or (S_latissima_F_contig840_16291_1) or (S_latissima_F_contig2069_6240_1) or (S_latissima_F_contig407_11243_1) or (S_latissima_F_contig923_17011_1) or (S_latissima_F_contig713_14996_1 and S_latissima_F_contig713_14998_1) or (S_latissima_F_contig882_16691_1) or (S_latissima_F_contig7_14834_1) or (S_latissima_F_contig1173_1373_1) or (S_latissima_F_contig672_14524_1) or (S_latissima_F_contig87_16606_1 and S_latissima_F_contig87_16607_1) or (S_latissima_F_contig680_14636_1) or (S_latissima_F_contig1883_5395_1 and S_latissima_F_contig3492_10263_1) or (S_latissima_F_contig971_17476_1) or (S_latissima_F_contig295_9084_1) or (S_latissima_F_contig147_3387_1) or (S_latissima_F_contig822_16078_1) or (S_latissima_F_contig7_14779_1) or (S_latissima_F_contig484_12343_1) or (S_latissima_F_contig679_14592_1) or (S_latissima_F_contig1887_5406_1) or (S_latissima_F_contig679_14589_1) or (S_latissima_F_contig735_15225_1) or (S_latissima_F_contig1883_5391_1) or (S_latissima_F_contig1443_3246_1) or (S_latissima_F_contig2120_6490_1) or (S_latissima_F_contig25_7837_1 and S_latissima_F_contig25_7838_1) or (S_latissima_F_contig323_9804_1) or (S_latissima_F_contig823_16089_1) or (S_latissima_F_contig228_7046_1 and S_latissima_F_contig228_7045_1) or (S_latissima_F_contig94_17120_1) or (S_latissima_F_contig92_16951_1) or (S_latissima_F_contig713_14996_1) or (S_latissima_F_contig396_11045_1) or (S_latissima_F_contig1883_5392_1) or (S_latissima_F_contig1883_5395_1) or (S_latissima_F_contig3492_10263_1) or (S_latissima_F_contig545_13179_1) or (S_latissima_F_contig25_7839_1) or (S_latissima_F_contig713_14998_1) or (S_latissima_F_contig136_2660_1) or (S_latissima_F_contig17_4564_1 and S_latissima_F_contig88_16652_1) or (S_latissima_F_contig771_15568_1) or (S_latissima_F_contig1034_304_1) or (S_latissima_F_contig735_15224_1) or (S_latissima_F_contig337_10052_1) or (S_latissima_F_contig228_7046_1) or (S_latissima_F_contig18_5060_1) or (S_latissima_F_contig1883_5391_1 and S_latissima_F_contig1883_5392_1) or (S_latissima_F_contig88_16652_1) or (S_latissima_F_contig136_2651_1) or (S_latissima_F_contig1883_5396_1) or (S_latissima_F_contig735_15225_1 and S_latissima_F_contig735_15224_1) or (S_latissima_F_contig1130_1097_1) or (S_latissima_F_contig25_7839_1 and S_latissima_F_contig25_7837_1 and S_latissima_F_contig25_7838_1) or (S_latissima_F_contig74_15254_1) or (S_latissima_F_contig7_14779_1 and S_latissima_F_contig7_14780_1) or (S_latissima_F_contig151_3596_1) or (S_latissima_F_contig308_9450_1) or (S_latissima_F_contig7_14780_1) or (S_latissima_F_contig4220_11483_1) or (S_latissima_F_contig498_12495_1) or (S_latissima_F_contig3020_9317_1) or (S_latissima_F_contig1037_338_1) or (S_latissima_F_contig2238_6893_1) or (S_latissima_F_contig760_15466_1) or (S_latissima_F_contig1331_2498_1) or (S_latissima_F_contig3190_9687_1) or (S_latissima_F_contig60_13804_1) or (S_latissima_F_contig3_9248_1 and S_latissima_F_contig672_14527_1 and S_latissima_F_contig3_9249_1 and S_latissima_F_contig743_15288_1 and S_latissima_F_contig540_13144_1 and S_latissima_F_contig298_9160_1 and S_latissima_F_contig743_15287_1 and S_latissima_F_contig2649_8286_1 and S_latissima_F_contig2212_6827_1 and S_latissima_F_contig1739_4784_1) or (S_latissima_F_contig868_16539_1) or (S_latissima_F_contig2251_6947_1) or (S_latissima_F_contig1794_5010_1)

212. RXN-14538
   7-[(3S)-(3-amino-3-carboxypropyl)]-wyosine37 in tRNAPhe + 2-oxoglutarate + dioxygen → 7-(2-hydroxy-3-amino-3-carboxypropyl)-wyosine37 in tRNAPhe + succinate + CO2  (cytosol)
   Genes: S_latissima_F_contig396_11059_1

213. RXN-14539
   S-adenosyl-L-methionine + 7-(2-hydroxy-3-amino-3-carboxypropyl)-wyosine37 in tRNAPhe → 7-[4-methoxy-(2-hydroxy-3-amino-3-carboxypropyl)]-wyosine37 in tRNAPhe + S-adenosyl-L-homocysteine  (cytosol)
   Genes: S_latissima_F_contig396_11059_1

214. RXN-14540
   S-adenosyl-L-methionine + 7-[4-methoxy-(2-hydroxy-3-amino-3-carboxypropyl)]-wyosine37 in tRNAPhe + CO2 → 2-hydroxy-wybutosine37 in tRNAPhe + S-adenosyl-L-homocysteine + 2 H+  (cytosol)
   Genes: S_latissima_F_contig396_11059_1

215. (S)-alpha-hydroxyglutarate dehydrogenase
   (S)-2-hydroxyglutarate + NAD+ ⇌ 2-oxoglutarate + NADH + H+  (cytosol)
   Genes: (S_latissima_F_contig1925_5608_1) or (S_latissima_F_contig212_6485_1) or (S_latissima_F_contig119_1490_1) or (S_latissima_F_contig212_6485_1 and S_latissima_F_contig119_1490_1)

216. RXN-18432
   (R)-2-hydroxyglutarate + pyruvate ⇌ 2-oxoglutarate + (R)-lactate  (cytosol)
   Genes: S_latissima_F_contig1898_5468_1

217. RXN-18737
   an N1-methyladenine in DNA + 2-oxoglutarate + dioxygen → an adenine in DNA + CO2 + formaldehyde + succinate  (cytosol)
   Genes: (S_latissima_F_contig435_11702_1) or (S_latissima_F_contig928_17047_1) or (S_latissima_F_contig784_15730_1) or (S_latissima_F_contig308_9452_1) or (S_latissima_F_contig1432_3142_1) or (S_latissima_F_contig2403_7544_1)

218. modification methylase
   S-adenosyl-L-methionine + an adenine in DNA → S-adenosyl-L-homocysteine + an N6-methyladenine in DNA + H+  (cytosol)
   Genes: (S_latissima_F_contig86_16469_1) or (S_latissima_F_contig1545_3799_1) or (S_latissima_F_contig1645_4318_1)

219. RXN-18738
   an N3-methylcytosine in DNA + 2-oxoglutarate + dioxygen → a cytosine in DNA + CO2 + formaldehyde + succinate + H+  (cytosol)
   Genes: (S_latissima_F_contig435_11702_1) or (S_latissima_F_contig928_17047_1) or (S_latissima_F_contig784_15730_1) or (S_latissima_F_contig308_9452_1) or (S_latissima_F_contig1432_3142_1) or (S_latissima_F_contig2403_7544_1)

220. DNA (cytosine-5-)-methyltransferase
   S-adenosyl-L-methionine + a cytosine in DNA → a 5-methylcytosine in DNA + S-adenosyl-L-homocysteine + H+  (cytosol)
   Genes: (S_latissima_F_contig307_9434_1 and S_latissima_F_contig61_13923_1 and S_latissima_F_contig138_2828_1 and S_latissima_F_contig1025_231_1 and S_latissima_F_contig1302_2300_1 and S_latissima_F_contig2894_8976_1) or (S_latissima_F_contig579_13564_1) or (S_latissima_F_contig87_16565_1)

221. single-stranded DNA(cytosine) aminohydrolase
   a cytosine in DNA + H2O → a uracil in DNA + ammonia  (cytosol)

222. UDG (ambiguous)
   a uracil in DNA + H2O → a DNA containing an apurinic/apyrimidinic site + uracil  (cytosol)
   Genes: S_latissima_F_contig161_4166_1

223. dihydropyrimidine dehydrogenase (NAD+)
   5,6-dihydrouracil + NAD+ ⇌ uracil + NADH + H+  (cytosol)
   Genes: S_latissima_F_contig412_11351_1 and S_latissima_F_contig412_11352_1

224. RXN-18739
   1-methyl-dAMP + 2-oxoglutarate + dioxygen → dAMP + formaldehyde + succinate + CO2  (cytosol)
   Genes: (S_latissima_F_contig1432_3142_1) or (S_latissima_F_contig435_11702_1) or (S_latissima_F_contig308_9452_1) or (S_latissima_F_contig784_15730_1) or (S_latissima_F_contig928_17047_1) or (S_latissima_F_contig2403_7544_1)

225. histone H3-tri/di/monomethyl-lysine-4 demethylase
   a [histone H3] N6,N6,N6-trimethyl-L-lysine-4 + 3 2-oxoglutarate + 3 dioxygen → a [histone H3]-L-lysine-4 + 3 succinate + 3 formaldehyde + 3 CO2  (cytosol)
   Genes: (S_latissima_F_contig1936_5646_1) or (S_latissima_F_contig1481_3458_1) or (S_latissima_F_contig352_10334_1)

226. RXN-20616
   3 S-adenosyl-L-methionine + a [histone H3]-L-lysine-4 → 3 S-adenosyl-L-homocysteine + 3 H+ + a [histone H3] N6,N6,N6-trimethyl-L-lysine-4  (cytosol)
   Genes: (S_latissima_F_contig680_14636_1) or (S_latissima_F_contig422_11474_1) or (S_latissima_F_contig2069_6240_1) or (S_latissima_F_contig923_17011_1) or (S_latissima_F_contig295_9084_1) or (S_latissima_F_contig74_15254_1) or (S_latissima_F_contig971_17476_1) or (S_latissima_F_contig7_14834_1) or (S_latissima_F_contig147_3387_1) or (S_latissima_F_contig822_16078_1) or (S_latissima_F_contig7_14779_1) or (S_latissima_F_contig484_12343_1) or (S_latissima_F_contig679_14592_1) or (S_latissima_F_contig1887_5406_1) or (S_latissima_F_contig672_14524_1) or (S_latissima_F_contig679_14589_1) or (S_latissima_F_contig735_15225_1) or (S_latissima_F_contig1883_5391_1) or (S_latissima_F_contig1443_3246_1) or (S_latissima_F_contig2120_6490_1) or (S_latissima_F_contig25_7837_1 and S_latissima_F_contig25_7838_1) or (S_latissima_F_contig323_9804_1) or (S_latissima_F_contig1123_1024_1) or (S_latissima_F_contig1173_1373_1) or (S_latissima_F_contig1614_4200_1) or (S_latissima_F_contig823_16089_1) or (S_latissima_F_contig228_7046_1 and S_latissima_F_contig228_7045_1) or (S_latissima_F_contig94_17120_1) or (S_latissima_F_contig92_16951_1) or (S_latissima_F_contig713_14996_1) or (S_latissima_F_contig396_11045_1) or (S_latissima_F_contig1883_5392_1) or (S_latissima_F_contig1883_5395_1) or (S_latissima_F_contig3492_10263_1) or (S_latissima_F_contig545_13179_1) or (S_latissima_F_contig25_7839_1) or (S_latissima_F_contig713_14998_1) or (S_latissima_F_contig136_2660_1) or (S_latissima_F_contig17_4564_1 and S_latissima_F_contig88_16652_1) or (S_latissima_F_contig771_15568_1) or (S_latissima_F_contig1034_304_1) or (S_latissima_F_contig735_15224_1) or (S_latissima_F_contig337_10052_1) or (S_latissima_F_contig228_7046_1) or (S_latissima_F_contig18_5060_1) or (S_latissima_F_contig1883_5391_1 and S_latissima_F_contig1883_5392_1) or (S_latissima_F_contig88_16652_1) or (S_latissima_F_contig136_2651_1) or (S_latissima_F_contig308_9450_1) or (S_latissima_F_contig735_15225_1 and S_latissima_F_contig735_15224_1) or (S_latissima_F_contig7_14779_1 and S_latissima_F_contig7_14780_1) or (S_latissima_F_contig3020_9317_1) or (S_latissima_F_contig713_14996_1 and S_latissima_F_contig713_14998_1) or (S_latissima_F_contig1037_338_1) or (S_latissima_F_contig2238_6893_1) or (S_latissima_F_contig760_15466_1) or (S_latissima_F_contig1331_2498_1) or (S_latissima_F_contig3190_9687_1) or (S_latissima_F_contig60_13804_1) or (S_latissima_F_contig1883_5391_1 and S_latissima_F_contig1883_5392_1 and S_latissima_F_contig295_9084_1) or (S_latissima_F_contig3_9248_1 and S_latissima_F_contig672_14527_1 and S_latissima_F_contig3_9249_1 and S_latissima_F_contig743_15288_1 and S_latissima_F_contig540_13144_1 and S_latissima_F_contig298_9160_1 and S_latissima_F_contig743_15287_1 and S_latissima_F_contig2649_8286_1 and S_latissima_F_contig2212_6827_1 and S_latissima_F_contig1739_4784_1) or (S_latissima_F_contig1130_1097_1) or (S_latissima_F_contig868_16539_1) or (S_latissima_F_contig79_15795_1) or (S_latissima_F_contig840_16291_1) or (S_latissima_F_contig407_11243_1) or (S_latissima_F_contig882_16691_1) or (S_latissima_F_contig87_16606_1 and S_latissima_F_contig87_16607_1) or (S_latissima_F_contig1883_5395_1 and S_latissima_F_contig3492_10263_1) or (S_latissima_F_contig2251_6947_1) or (S_latissima_F_contig1883_5396_1) or (S_latissima_F_contig25_7839_1 and S_latissima_F_contig25_7837_1 and S_latissima_F_contig25_7838_1) or (S_latissima_F_contig151_3596_1) or (S_latissima_F_contig7_14780_1) or (S_latissima_F_contig4220_11483_1) or (S_latissima_F_contig498_12495_1) or (S_latissima_F_contig1794_5010_1)

227. RXN-21233
   an N1-methyladenine in RNA + 2-oxoglutarate + dioxygen → an adenine in RNA + CO2 + formaldehyde + succinate  (cytosol)
   Genes: S_latissima_F_contig308_9452_1

228. RXN-21235
   an N3-methylcytosine in RNA + 2-oxoglutarate + dioxygen → a cytosine in RNA + CO2 + formaldehyde + succinate + H+  (cytosol)
   Genes: S_latissima_F_contig308_9452_1

229. RXN-21858
   L-kynurenine + 2-oxoglutarate → kynurenate + L-glutamate + H2O + H+  (cytosol)
   Genes: (S_latissima_F_contig1039_350_1) or (S_latissima_F_contig324_9821_1) or (S_latissima_F_contig61_13922_1 and S_latissima_F_contig61_13924_1)

230. L-glutamate:tRNAGlx ligase (AMP-forming)
   L-glutamate + a tRNAGlx + ATP → an L-glutamyl-[tRNAGlx] + diphosphate + AMP  (cytosol)
   Genes: S_latissima_F_contig395_11029_1

231. RXN-20406
   L-glutamate + L-alanine + ATP → γ-L-glutamyl-D-alanine + ADP + phosphate + H+  (cytosol)
   Genes: (S_latissima_F_contig126_1972_1) or (S_latissima_F_contig1329_2471_1) or (S_latissima_F_contig126_1972_1 and S_latissima_F_contig1329_2471_1)

232. RXN-20716
   a (6S)-5-formyltetrahydrofolate + L-glutamate → N-formyl-L-glutamate + a tetrahydrofolate + H+  (cytosol)
   Genes: predicted_SJ19600_vs_S-latissima_F_contig1124

233. 10-formyltetrahydrofolate:NADP+ oxidoreductase
   an N10-formyltetrahydrofolate + H2O + NADP+ ⇌ a tetrahydrofolate + CO2 + NADPH + H+  (cytosol)
   Genes: S_latissima_F_contig1178_1403_1

234. RXN-6341
   a (6S)-5-formyltetrahydrofolate + ATP + L-glutamate → a (6S)-5-formyltetrahydrofolate + ADP + phosphate  (cytosol)
   Genes: (S_latissima_F_contig653_14319_1) or (S_latissima_F_contig17_4550_1) or (S_latissima_F_contig2177_6642_1) or (S_latissima_F_contig252_7922_1)

235. RXN-21859
   3-hydroxy-L-kynurenine + 2-oxoglutarate → xanthurenate + L-glutamate + H2O  (cytosol)
   Genes: (S_latissima_F_contig61_13922_1 and S_latissima_F_contig61_13924_1) or (S_latissima_F_contig324_9821_1) or (S_latissima_F_contig1039_350_1)

236. RXN0-7090
   a [50S ribosomal subunit protein L16]-L-arginine81 + 2-oxoglutarate + dioxygen → a [50S ribosomal subunit protein L16]-(3R)-3-hydroxy-L-arginine81 + succinate + CO2  (cytosol)
   Genes: S_latissima_F_contig145_3285_1

237. RXN0-7280
   1-methyl-dATP + 2-oxoglutarate + dioxygen → dATP + formaldehyde + succinate + CO2  (cytosol)
   Genes: (S_latissima_F_contig784_15730_1) or (S_latissima_F_contig928_17047_1) or (S_latissima_F_contig435_11702_1) or (S_latissima_F_contig308_9452_1) or (S_latissima_F_contig1432_3142_1) or (S_latissima_F_contig2403_7544_1)

238. RXN-14195
   dATP + 2 H2O → 2 phosphate + 2 H+ + dAMP  (cytosol)
   Genes: (S_latissima_F_contig1517_3632_1 and S_latissima_F_contig1517_3631_1 and S_latissima_F_contig2549_7982_1) or (S_latissima_F_contig325_9834_1)

239. RXN-14290
   dATP + 2 hydroxyl radical → 2-hydroxy-dATP + H2O  (cytosol)

240. (2'-deoxy) ribonucleoside 5'-triphosphate pyrophosphohydrolase
   2-hydroxy-dATP + H2O → 2-hydroxy-dAMP + diphosphate + H+  (cytosol)
   Genes: S_latissima_F_contig1126_1052_1

241. RXN0-984
   N1-methyladenine + dioxygen + 2-oxoglutarate → adenine + CO2 + formaldehyde + succinate  (cytosol)
   Genes: (S_latissima_F_contig308_9452_1) or (S_latissima_F_contig435_11702_1) or (S_latissima_F_contig1432_3142_1) or (S_latissima_F_contig784_15730_1) or (S_latissima_F_contig2403_7544_1) or (S_latissima_F_contig928_17047_1)

242. RXN-15139
   adenine + 2 hydroxyl radical → isoguanine + H2O  (cytosol)

243. RXN0-986
   an N1-ethyladenine in DNA + 2-oxoglutarate + dioxygen → an adenine in DNA + acetaldehyde + succinate + CO2  (cytosol)
   Genes: (S_latissima_F_contig308_9452_1) or (S_latissima_F_contig435_11702_1) or (S_latissima_F_contig1432_3142_1) or (S_latissima_F_contig784_15730_1) or (S_latissima_F_contig2403_7544_1) or (S_latissima_F_contig928_17047_1)

244. Thymine,2-oxoglutarate:oxygen oxidoreductase (7-hydroxylating)
   thymine + 2-oxoglutarate + dioxygen → 5-hydroxymethyluracil + succinate + CO2  (cytosol)
   Genes: S_latissima_F_contig2325_7235_1

245. RXN-22604
   (R)-lactate + H+ ⇌ (R)-lactic acid  (cytosol)

246. LacR
   (R)-lactic acid ⇌ (S)-lactic acid  (cytosol)

247. cholesterol 25-hydroxylase
   cholesterol + a reduced two electron carrier + dioxygen → 25-hydroxycholesterol + an oxidized electron carrier + H2O  (cytosol)
   Genes: S_latissima_F_contig517_12848_1